Organism: Thermoanaerobacter kivui. Proteins placed by automatic annotation (unreviewed entries).

Sub-pathway: L-glutamate 5-semialdehyde from L-glutamate
Step 1 of 2: glutamate 5-kinase (EC 2.7.2.11). Genes: proB (TKV_c11910, A0A097ARC9)
  L-glutamate + ATP = L-glutamyl 5-phosphate + ADP [RHEA:14877]
Step 2 of 2: glutamate-5-semialdehyde dehydrogenase (EC 1.2.1.41). Genes: proA (TKV_c11920, A0A097ARC8)
  L-glutamate 5-semialdehyde + phosphate + NADP(+) = L-glutamyl 5-phosphate + NADPH + H(+) [RHEA:19541]

Sub-pathway: L-proline from L-glutamate 5-semialdehyde
Step 1 of 1: pyrroline-5-carboxylate reductase (EC 1.5.1.2). Genes: proC (TKV_c12780, A0A097ARL4)
  L-proline + NADP(+) = (S)-1-pyrroline-5-carboxylate + NADPH + 2 H(+) [RHEA:14109]
  L-proline + NAD(+) = (S)-1-pyrroline-5-carboxylate + NADH + 2 H(+) [RHEA:14105]

Pathway: L-proline biosynthesis (amino-acid biosynthesis) in Thermoanaerobacter kivui.
